Pertussis - Dipodomys merriami (Merriam's kangaroo rat)
KEGG pathway dmer05133
Organism: Dipodomys merriami (Merriam's kangaroo rat) (Eukaryotes > Animals > Mammals > Rodents)
Projected from a reference pathway through KEGG orthologs, so not all of it need apply to this organism.
Only part of this genome's gene assignments is listed here.
Class: Human Diseases > Infectious disease: bacterial

[Interactions and regulation (reference wiring, genes placed by orthology)]
  3',5'-Cyclic AMP is linked to Mapk12/Mapk13/Mapk14 and Mapk1/138841723 [ERK] (relation type not given).
  Mapk12/Mapk13/Mapk14 activates Fos/Jun by phosphorylation.
  Mapk1/138841723 [ERK] activates Fos/Jun by phosphorylation.
  Serping1 inhibits C1qb.
  C1qb activates the complex of C4a + C2.
  The complex of C4a + C2 indirectly activates C3 and C5/138803184 [C5].
  138841099 [C4BPA]/138841102 [C4BPA] inhibits C4a.
  Irf1/138808204 [IRF1] induces expression of Il12a/Il12b.
  Tlr4 activates the complex of Myd88 + Tirap/138826587 [TIRAP] and Ticam2.
  Tlr4 indirectly activates Mapk1/138841723 [ERK] and Gnai1/Gnai2/Gnai3 by phosphorylation.
  Ticam2 activates Ticam1.
  Ticam1 indirectly activates Irf3.
  Gnai1/Gnai2/Gnai3 indirectly activates Mapk12/Mapk13/Mapk14, Mapk9/Mapk10/Mapk8 and Mapk1/138841723 [ERK] by phosphorylation.
  Mapk9/Mapk10/Mapk8 activates Fos/Jun by phosphorylation.
  Myd88 activates the complex of Irak1 + Irak4.
  The complex of Irak1 + Irak4 activates Traf6.
  Traf6 indirectly activates Mapk12/Mapk13/Mapk14 and Mapk9/Mapk10/Mapk8 by phosphorylation.
  Traf6 indirectly activates Nfkb1/138818806 [RELA].
  Nod1 indirectly activates Il1a/Il1b.
  Il1a/Il1b indirectly activates Nos2.

[Genes]
  C2 (138828219): complement component 2 [K01332; EC 3.4.21.43]
  Calml5 (138806203): calmodulin-like protein 5 [K02183]
  138812888: calmodulin-1 [K02183]
  Calm2 (138829260): calmodulin-2 isoform X1 [K02183]
  Calm1 (138831492): calmodulin-1 [K02183]
  Casp3 (138823254): caspase 3 [K02187; EC 3.4.22.56]
  Nfkb1 (138826947): nuclear factor NF-kappa-B p105 subunit [K02580]
  Tnf (138827774): (RefSeq) tumor necrosis factor [K03156]
  Traf6 (138833973): TNF receptor-associated factor 6 [K03175; EC 2.3.2.27]
  C1qb (138838326): complement C1q subcomponent subunit B [K03987]
  C4a (138828213): complement component 4 [K03989]
  C3 (138817686): complement component 3 [K03990]
  138803184: complement component 5 [K03994]
  C5 (138820830): complement component 5 [K03994]
  Serping1 (138833881): C1 inhibitor [K04001]
  138841099: zona pellucida sperm-binding protein 3 receptor-like isoform X1 [K04002]
  138841102: C4b-binding protein alpha chain-like [K04002]
  Mapk1 (138808266): mitogen-activated protein kinase 1 [K04371; EC 2.7.11.24]
  138841723: mitogen-activated protein kinase 3 [K04371; EC 2.7.11.24]
  Fos (138832169): proto-oncogene protein c-fos [K04379]
  Il1a (138821222): (RefSeq) interleukin-1 alpha isoform X1 [K04383]
  Cd14 (138837409): monocyte differentiation antigen CD14 [K04391]
  Casp7 (138803887): caspase 7 [K04397; EC 3.4.22.60]
  Mapk9 (138807956): mitogen-activated protein kinase 8/9/10 (c-Jun N-terminal kinase) [K04440; EC 2.7.11.24]
  Mapk10 (138820600): mitogen-activated protein kinase 8/9/10 (c-Jun N-terminal kinase) [K04440; EC 2.7.11.24]
  Mapk8 (138825964): mitogen-activated protein kinase 8/9/10 (c-Jun N-terminal kinase) [K04440; EC 2.7.11.24]
  Mapk12 (138811934): p38 MAP kinase [K04441; EC 2.7.11.24]
  Mapk13 (138828128): p38 MAP kinase [K04441; EC 2.7.11.24]
  Mapk14 (138828129): p38 MAP kinase [K04441; EC 2.7.11.24]
  Jun (138803313): transcription factor AP-1 [K04448]
  Il1b (138821217): (RefSeq) interleukin-1 beta [K04519]
  Gnai1 (138809620): guanine nucleotide-binding protein G(i) subunit alpha [K04630]
  Gnai2 (138815926): guanine nucleotide-binding protein G(i) subunit alpha [K04630]
  Gnai3 (138816459): guanine nucleotide-binding protein G(i) subunit alpha [K04630]
  Myd88 (138841649): myeloid differentiation primary response protein MyD88 [K04729]
  Irak1 (138839972): interleukin-1 receptor-associated kinase 1 [K04730; EC 2.7.11.1]
  Irak4 (138839718): interleukin-1 receptor-associated kinase 4 [K04733; EC 2.7.11.1]
  138818806: transcription factor p65 isoform X1 [K04735]
  Ly96 (138839063): lymphocyte antigen 96 [K05400]
  138826587: toll-interleukin 1 receptor (TIR) domain-containing adaptor protein [K05403]
  Tirap (138838876): toll-interleukin 1 receptor (TIR) domain-containing adaptor protein [K05403]
  Il6 (138810239): (RefSeq) interleukin-6 [K05405]
  Il12a (138827320): (RefSeq) interleukin-12 subunit alpha [K05406]
  Ticam2 (138833156): TRIF-related adaptor molecule [K05409]
  Irf3 (138812782): interferon regulatory factor 3 [K05411]
  Il12b (138808079): (RefSeq) interleukin-12 subunit beta [K05425]
  Il23a (138837563): (RefSeq) interleukin-23 subunit alpha [K05426]
  Il10 (138841016): (RefSeq) interleukin-10 isoform X1 [K05443]
  138820587: alveolar macrophage chemotactic factor-like [K05506]
  Itgb1 (138805703): integrin beta 1 [K05719]
  138824323: cofilin-1 [K05765]
  Cfl2 (138830111): cofilin-2 isoform X1 [K05765]
  Ticam1 (138817549): toll-like receptor adapter molecule 1 [K05842]
  138831896: integrin beta 2 [K06464]
  Itgb2 (138832590): integrin beta 2 [K06464]
  Itga5 (138816427): integrin alpha 5 [K06484]
  Nod1 (138821825): nucleotide-binding oligomerization domain-containing protein 1 [K08727]
  Irf1 (138807896): interferon regulatory factor 1 [K09444]
  138808204: interferon regulatory factor 1 [K09444]
  Cxcl8 (138820549): (RefSeq) interleukin-8 [K10030]
  Sftpa1 (138825940): pulmonary surfactant-associated protein A [K10067]
  Tlr4 (138820739): toll-like receptor 4 [K10160]
  Nos2 (138830379): nitric-oxide synthase, inducible [K13241; EC 1.14.13.39]
